Organism: Sander lucioperca. Proteins placed by automatic annotation (unreviewed entries).

Sub-pathway: hypotaurine from L-cysteine
Step 1 of 2: cysteine dioxygenase (EC 1.13.11.20). Genes: cdo1 (A0A8C9ZTT9)
  L-cysteine + O2 = 3-sulfino-L-alanine + H(+) [RHEA:20441]

Pathway: taurine biosynthesis (organosulfur biosynthesis) in Sander lucioperca.
